beta-Alanine metabolism - Tsukamurella sp. PLM1
KEGG pathway tsd00410
Organism: Tsukamurella sp. PLM1 (Prokaryotes > Bacteria > Actinomycetota > Tsukamurella)
The steps and any description are KEGG's general ones. This genome's genes are matched to them by orthology.
Class: Metabolism > Metabolism of other amino acids

Reactions:
Propanoyl-CoA <=> Propenoyl-CoA. Propanoyl-CoA + Oxygen <=> Propenoyl-CoA + Hydrogen peroxide (R12356, EC 1.3.3.6). Catalysed by acyl-CoA oxidase: MTP03_05730.
Propenoyl-CoA <=> 3-Hydroxypropionyl-CoA. 3-Hydroxypropionyl-CoA <=> Propenoyl-CoA + H2O (R03045, EC 4.2.1.17). Catalysed by enoyl-CoA hydratase: paaG_1 (MTP03_34360); 3-hydroxyacyl-CoA dehydrogenase / enoyl-CoA hydratase / 3-hydroxybutyryl-CoA epimerase: fadB_2 (MTP03_47340), fadB_1 (MTP03_02400).
3-Oxopropanoate => Acetyl-CoA. 3-Oxopropanoate + CoA + NAD+ <=> Acetyl-CoA + CO2 + NADH + H+ (R00705, EC 1.2.1.18, 1.2.1.27). Catalysed by malonate-semialdehyde dehydrogenase (acetylating) / methylmalonate-semialdehyde dehydrogenase: MTP03_32980, MTP03_36110, mmsA (MTP03_11660).
3-Oxopropanoate => Acetyl-CoA. 3-Oxopropanoate + CoA + NADP+ <=> Acetyl-CoA + CO2 + NADPH + H+ (R00706, EC 1.2.1.18). Catalysed by malonate-semialdehyde dehydrogenase (acetylating) / methylmalonate-semialdehyde dehydrogenase: MTP03_32980, MTP03_36110, mmsA.
beta-Alanine <=> 3-Oxopropanoate. beta-Alanine + 2-Oxoglutarate <=> 3-Oxopropanoate + L-Glutamate (R00908, EC 2.6.1.19, 2.6.1.55). Catalysed by 4-aminobutyrate aminotransferase / (S)-3-amino-2-methylpropionate transaminase / 5-aminovalerate transaminase: MTP03_07530; taurine---2-oxoglutarate transaminase: MTP03_36120, MTP03_03380.
beta-Alanine => Pantothenate. ATP + (R)-Pantoate + beta-Alanine <=> AMP + Diphosphate + Pantothenate (R02473, EC 6.3.2.1). Catalysed by pantoate--beta-alanine ligase: panC (MTP03_04730).
L-Aspartate => beta-Alanine. L-Aspartate <=> beta-Alanine + CO2 (R00489, EC 4.1.1.11). Catalysed by aspartate 1-decarboxylase: panD (MTP03_04740).
3-Aminopropanal => beta-Alanine. 3-Aminopropanal + NAD+ + H2O <=> beta-Alanine + NADH + H+ (R00904, EC 1.2.1.3, 1.2.1.5). Catalysed by aldehyde dehydrogenase (NAD+): MTP03_41680, MTP03_07050, MTP03_07180, MTP03_14530, MTP03_14610; aldehyde dehydrogenase (NAD(P)+): MTP03_40950.
4-Aminobutyraldehyde => 4-Aminobutanoate. 4-Aminobutyraldehyde + NAD+ + H2O <=> 4-Aminobutanoate + NADH + H+ (R02549, EC 1.2.1.3). Catalysed by aldehyde dehydrogenase (NAD+): MTP03_41680, MTP03_07050, MTP03_07180, MTP03_14530, MTP03_14610.
